A KEGG organism pathway
Organism: Lethenteron reissneri (Far Eastern brook lamprey) (Eukaryotes > Animals > other Vertebrates > Jawless fishes)
The steps and any description are KEGG's general ones. This genome's genes are matched to them by orthology.

## Reactions
(1R,2S)-Naphthalene 1,2-oxide => (1R)-Hydroxy-(2R)-glutathionyl-1,2-dihydronaphthalene. (1R,2S)-Naphthalene 1,2-oxide + Glutathione <=> (1R)-Hydroxy-(2R)-glutathionyl-1,2-dihydronaphthalene (R07002, EC 2.5.1.18). Catalysed by glutathione S-transferase: GSTO1 (133340318), 133342027, 133344156, 133348405, 133348930, MGST3 (133349571), GDAP1 (133350390), 133350391, 133350439, 133350440, MGST1 (133351398), 133351720, 133361134; prostaglandin-H2 D-isomerase / glutathione transferase: HPGDS (133354392); glutathione S-transferase kappa 1: GSTK1 (133340802).
(1R,2S)-Naphthalene 1,2-oxide => 1,2-Dihydronaphthalene-1,2-diol. (1R,2S)-Naphthalene 1,2-oxide + H2O <=> 1,2-Dihydronaphthalene-1,2-diol (R07013, EC 3.3.2.9). Catalysed by microsomal epoxide hydrolase: EPHX1 (133341224).
1,2-Dihydronaphthalene-1,2-diol => Naphthalene-1,2-diol. 1,2-Dihydronaphthalene-1,2-diol + NADP+ <=> Naphthalene-1,2-diol + NADPH + H+ (R07015, EC 1.3.1.20). Catalysed by dihydrodiol dehydrogenase / D-xylose 1-dehydrogenase (NADP): DHDH (133350362).
(1S,2R)-Naphthalene 1,2-oxide => (1R)-Glutathionyl-(2R)-hydroxy-1,2-dihydronaphthalene. (1S,2R)-Naphthalene 1,2-oxide + Glutathione <=> (1R)-Glutathionyl-(2R)-hydroxy-1,2-dihydronaphthalene (R07003, EC 2.5.1.18). Catalysed by glutathione S-transferase: GSTO1, 133342027, 133344156, 133348405, 133348930, MGST3, GDAP1, 133350391, 133350439, 133350440, MGST1, 133351720, 133361134; prostaglandin-H2 D-isomerase / glutathione transferase: HPGDS; glutathione S-transferase kappa 1: GSTK1.
(1S,2R)-Naphthalene 1,2-oxide => (1S)-Hydroxy-(2S)-glutathionyl-1,2-dihydronaphthalene. (1S,2R)-Naphthalene 1,2-oxide + Glutathione <=> (1S)-Hydroxy-(2S)-glutathionyl-1,2-dihydronaphthalene (R07004, EC 2.5.1.18). Catalysed by glutathione S-transferase: GSTO1, 133342027, 133344156, 133348405, 133348930, MGST3, GDAP1, 133350391, 133350439, 133350440, MGST1, 133351720, 133361134; prostaglandin-H2 D-isomerase / glutathione transferase: HPGDS; glutathione S-transferase kappa 1: GSTK1.
(1S,2R)-Naphthalene 1,2-oxide => 1,2-Dihydronaphthalene-1,2-diol. (1S,2R)-Naphthalene 1,2-oxide + H2O <=> 1,2-Dihydronaphthalene-1,2-diol (R07014, EC 3.3.2.9). Catalysed by microsomal epoxide hydrolase: EPHX1.
1-Nitronaphthalene-7,8-oxide => 1-Nitro-7-hydroxy-8-glutathionyl-7,8-dihydronaphthalene. 1-Nitronaphthalene-7,8-oxide + Glutathione <=> 1-Nitro-7-hydroxy-8-glutathionyl-7,8-dihydronaphthalene (R07023, EC 2.5.1.18). Catalysed by glutathione S-transferase: GSTO1, 133342027, 133344156, 133348405, 133348930, MGST3, GDAP1, 133350391, 133350439, 133350440, MGST1, 133351720, 133361134; prostaglandin-H2 D-isomerase / glutathione transferase: HPGDS; glutathione S-transferase kappa 1: GSTK1.
1-Nitronaphthalene-7,8-oxide => 1-Nitro-7-glutathionyl-8-hydroxy-7,8-dihydronaphthalene. 1-Nitronaphthalene-7,8-oxide + Glutathione <=> 1-Nitro-7-glutathionyl-8-hydroxy-7,8-dihydronaphthalene (R07024, EC 2.5.1.18). Catalysed by glutathione S-transferase: GSTO1, 133342027, 133344156, 133348405, 133348930, MGST3, GDAP1, 133350391, 133350439, 133350440, MGST1, 133351720, 133361134; prostaglandin-H2 D-isomerase / glutathione transferase: HPGDS; glutathione S-transferase kappa 1: GSTK1.
1-Nitronaphthalene-5,6-oxide => 1-Nitro-5-hydroxy-6-glutathionyl-5,6-dihydronaphthalene. 1-Nitronaphthalene-5,6-oxide + Glutathione <=> 1-Nitro-5-hydroxy-6-glutathionyl-5,6-dihydronaphthalene (R07025, EC 2.5.1.18). Catalysed by glutathione S-transferase: GSTO1, 133342027, 133344156, 133348405, 133348930, MGST3, GDAP1, 133350391, 133350439, 133350440, MGST1, 133351720, 133361134; prostaglandin-H2 D-isomerase / glutathione transferase: HPGDS; glutathione S-transferase kappa 1: GSTK1.
1-Nitronaphthalene-5,6-oxide => 1-Nitro-5-glutathionyl-6-hydroxy-5,6-dihydronaphthalene. 1-Nitronaphthalene-5,6-oxide + Glutathione <=> 1-Nitro-5-glutathionyl-6-hydroxy-5,6-dihydronaphthalene (R07026, EC 2.5.1.18). Catalysed by glutathione S-transferase: GSTO1, 133342027, 133344156, 133348405, 133348930, MGST3, GDAP1, 133350391, 133350439, 133350440, MGST1, 133351720, 133361134; prostaglandin-H2 D-isomerase / glutathione transferase: HPGDS; glutathione S-transferase kappa 1: GSTK1.
1-Nitronaphthalene-5,6-oxide => 1-Nitro-5,6-dihydroxy-dihydronaphthalene. 1-Nitronaphthalene-5,6-oxide + H2O <=> 1-Nitro-5,6-dihydroxy-dihydronaphthalene (R07027, EC 3.3.2.9). Catalysed by microsomal epoxide hydrolase: EPHX1.
Bromobenzene-3,4-oxide => 3,4-Dihydro-3-hydroxy-4-S-glutathionyl bromobenzene. Bromobenzene-3,4-oxide + Glutathione <=> 3,4-Dihydro-3-hydroxy-4-S-glutathionyl bromobenzene (R07069, EC 2.5.1.18). Catalysed by glutathione S-transferase: GSTO1, 133342027, 133344156, 133348405, 133348930, MGST3, GDAP1, 133350391, 133350439, 133350440, MGST1, 133351720, 133361134; prostaglandin-H2 D-isomerase / glutathione transferase: HPGDS; glutathione S-transferase kappa 1: GSTK1.
Bromobenzene-3,4-oxide => Bromobenzene-3,4-dihydrodiol. Bromobenzene-3,4-oxide + H2O <=> Bromobenzene-3,4-dihydrodiol (R07071, EC 3.3.2.9). Catalysed by microsomal epoxide hydrolase: EPHX1.
Bromobenzene-2,3-oxide => 2,3-Dihydro-2-S-glutathionyl-3-hydroxy bromobenzene. Bromobenzene-2,3-oxide + Glutathione <=> 2,3-Dihydro-2-S-glutathionyl-3-hydroxy bromobenzene (R07070, EC 2.5.1.18). Catalysed by glutathione S-transferase: GSTO1, 133342027, 133344156, 133348405, 133348930, MGST3, GDAP1, 133350391, 133350439, 133350440, MGST1, 133351720, 133361134; prostaglandin-H2 D-isomerase / glutathione transferase: HPGDS; glutathione S-transferase kappa 1: GSTK1.
Bromobenzene-2,3-oxide => Bromobenzene-2,3-dihydrodiol. Bromobenzene-2,3-oxide + H2O <=> Bromobenzene-2,3-dihydrodiol (R07072, EC 3.3.2.9). Catalysed by microsomal epoxide hydrolase: EPHX1.
Benzo[a]pyrene => Benzo[a]pyrene-4,5-oxide + Benzo[a]pyrene-9,10-oxide + Benzo[a]pyrene-7,8-oxide. Benzo[a]pyrene + NADPH + Oxygen + H+ <=> Benzo[a]pyrene-9,10-oxide + NADP+ + H2O (R07079, EC 1.14.14.1). Catalysed by cytochrome P450 family 1 subfamily B1: 133339223, 133347278, 133352819.
Benzo[a]pyrene-7,8-oxide => Benzo[a]pyrene-7,8-dihydrodiol. Benzo[a]pyrene-7,8-oxide + H2O <=> Benzo[a]pyrene-7,8-dihydrodiol (R07082, EC 3.3.2.9). Catalysed by microsomal epoxide hydrolase: EPHX1.
Benzo[a]pyrene-7,8-dihydrodiol => 7,8-Dihydro-7-hydroxy-8-S-glutathionyl-benzo[a]pyrene. Benzo[a]pyrene-7,8-dihydrodiol + Glutathione <=> 7,8-Dihydro-7-hydroxy-8-S-glutathionyl-benzo[a]pyrene + H2O (R07084, EC 2.5.1.18). Catalysed by glutathione S-transferase: GSTO1, 133342027, 133344156, 133348405, 133348930, MGST3, GDAP1, 133350391, 133350439, 133350440, MGST1, 133351720, 133361134; prostaglandin-H2 D-isomerase / glutathione transferase: HPGDS; glutathione S-transferase kappa 1: GSTK1.
Benzo[a]pyrene-7,8-dihydrodiol => Benzo[a]pyrene-7,8-dihydrodiol-9,10-oxide. Benzo[a]pyrene-7,8-dihydrodiol + NADPH + Oxygen + H+ <=> Benzo[a]pyrene-7,8-dihydrodiol-9,10-oxide + NADP+ + H2O (R07085, EC 1.14.14.1). Catalysed by cytochrome P450 family 1 subfamily B1: 133339223, 133347278, 133352819.
9-Hydroxybenzo[a]pyrene => 9-Hydroxybenzo[a]pyrene-4,5-oxide. 9-Hydroxybenzo[a]pyrene + NADPH + Oxygen + H+ <=> 9-Hydroxybenzo[a]pyrene-4,5-oxide + NADP+ + H2O (R07087, EC 1.14.14.1). Catalysed by cytochrome P450 family 1 subfamily B1: 133339223, 133347278, 133352819.
Benzo[a]pyrene-4,5-oxide => 4,5-Dihydro-4-hydroxy-5-S-glutathionyl-benzo[a]pyrene. Benzo[a]pyrene-4,5-oxide + Glutathione <=> 4,5-Dihydro-4-hydroxy-5-S-glutathionyl-benzo[a]pyrene (R07083, EC 2.5.1.18). Catalysed by glutathione S-transferase: GSTO1, 133342027, 133344156, 133348405, 133348930, MGST3, GDAP1, 133350391, 133350439, 133350440, MGST1, 133351720, 133361134; prostaglandin-H2 D-isomerase / glutathione transferase: HPGDS; glutathione S-transferase kappa 1: GSTK1.
Benzo[a]pyrene => Benzo[a]pyrene-4,5-oxide + Benzo[a]pyrene-9,10-oxide + Benzo[a]pyrene-7,8-oxide. Benzo[a]pyrene + NADPH + Oxygen + H+ <=> Benzo[a]pyrene-7,8-oxide + NADP+ + H2O (R07080, EC 1.14.14.1). Catalysed by cytochrome P450 family 1 subfamily B1: 133339223, 133347278, 133352819.
Benzo[a]pyrene => Benzo[a]pyrene-4,5-oxide + Benzo[a]pyrene-9,10-oxide + Benzo[a]pyrene-7,8-oxide. Benzo[a]pyrene + NADPH + Oxygen + H+ <=> Benzo[a]pyrene-4,5-oxide + NADP+ + H2O (R07081, EC 1.14.14.1). Catalysed by cytochrome P450 family 1 subfamily B1: 133339223, 133347278, 133352819.
2,2-Dichloroacetaldehyde => S-(2,2-Dichloro-1-hydroxy)ethyl glutathione. 2,2-Dichloroacetaldehyde + Glutathione <=> S-(2,2-Dichloro-1-hydroxy)ethyl glutathione (R07091, EC 2.5.1.18). Catalysed by glutathione S-transferase: GSTO1, 133342027, 133344156, 133348405, 133348930, MGST3, GDAP1, 133350391, 133350439, 133350440, MGST1, 133351720, 133361134; prostaglandin-H2 D-isomerase / glutathione transferase: HPGDS; glutathione S-transferase kappa 1: GSTK1.
1,1-Dichloroethylene epoxide => 2-(S-Glutathionyl)acetyl chloride. 1,1-Dichloroethylene epoxide + Glutathione <=> 2-(S-Glutathionyl)acetyl chloride + Hydrochloric acid (R07092, EC 2.5.1.18). Catalysed by glutathione S-transferase: GSTO1, 133342027, 133344156, 133348405, 133348930, MGST3, GDAP1, 133350391, 133350439, 133350440, MGST1, 133351720, 133361134; prostaglandin-H2 D-isomerase / glutathione transferase: HPGDS; glutathione S-transferase kappa 1: GSTK1.
2-(S-Glutathionyl)acetyl chloride => 2-(S-Glutathionyl)acetyl glutathione. 2-(S-Glutathionyl)acetyl chloride + Glutathione <=> 2-(S-Glutathionyl)acetyl glutathione + Hydrochloric acid (R07094, EC 2.5.1.18). Catalysed by glutathione S-transferase: GSTO1, 133342027, 133344156, 133348405, 133348930, MGST3, GDAP1, 133350391, 133350439, 133350440, MGST1, 133351720, 133361134; prostaglandin-H2 D-isomerase / glutathione transferase: HPGDS; glutathione S-transferase kappa 1: GSTK1.
Chloroacetyl chloride => S-(2-Chloroacetyl)glutathione. Chloroacetyl chloride + Glutathione <=> S-(2-Chloroacetyl)glutathione + Hydrochloric acid (R07093, EC 2.5.1.18). Catalysed by glutathione S-transferase: GSTO1, 133342027, 133344156, 133348405, 133348930, MGST3, GDAP1, 133350391, 133350439, 133350440, MGST1, 133351720, 133361134; prostaglandin-H2 D-isomerase / glutathione transferase: HPGDS; glutathione S-transferase kappa 1: GSTK1.
Chloral hydrate => Trichloroethanol. Chloral hydrate + NADH + H+ <=> Trichloroethanol + NAD+ + H2O (R07105, EC 1.1.1.1). Catalysed by S-(hydroxymethyl)glutathione dehydrogenase / alcohol dehydrogenase: ADH5 (133354362).
Trichloroethanol <=> Trichloroethanol glucuronide. Trichloroethanol + UDP-glucuronate <=> Trichloroethanol glucuronide + UDP (R07106, EC 2.4.1.17). Catalysed by glucuronosyltransferase: 133339451, 133339454, 133339455, 133344980, 133345224, 133345390.
Trichloroethene => S-(1,2-Dichlorovinyl)glutathione. Trichloroethene + Glutathione <=> S-(1,2-Dichlorovinyl)glutathione + Hydrochloric acid (R07100, EC 2.5.1.18). Catalysed by glutathione S-transferase: GSTO1, 133342027, 133344156, 133348405, 133348930, MGST3, GDAP1, 133350391, 133350439, 133350440, MGST1, 133351720, 133361134; prostaglandin-H2 D-isomerase / glutathione transferase: HPGDS; glutathione S-transferase kappa 1: GSTK1.
2-Bromoacetaldehyde => S-(Formylmethyl)glutathione. 2-Bromoacetaldehyde + Glutathione <=> S-(Formylmethyl)glutathione + Hydrobromic acid (R07116, EC 2.5.1.18). Catalysed by glutathione S-transferase: GSTO1, 133342027, 133344156, 133348405, 133348930, MGST3, GDAP1, 133350391, 133350439, 133350440, MGST1, 133351720, 133361134; prostaglandin-H2 D-isomerase / glutathione transferase: HPGDS; glutathione S-transferase kappa 1: GSTK1.
1,2-Dibromoethane => Glutathione episulfonium ion. 1,2-Dibromoethane + Glutathione + H+ <=> Glutathione episulfonium ion + 2 Hydrobromic acid (R07113, EC 2.5.1.18). Catalysed by glutathione S-transferase: GSTO1, 133342027, 133344156, 133348405, 133348930, MGST3, GDAP1, 133350391, 133350439, 133350440, MGST1, 133351720, 133361134; prostaglandin-H2 D-isomerase / glutathione transferase: HPGDS; glutathione S-transferase kappa 1: GSTK1.
Aflatoxin B1-exo-8,9-epoxide => Aflatoxin B1exo-8,9-epoxide-GSH. Aflatoxin B1-exo-8,9-epoxide + Glutathione <=> Aflatoxin B1exo-8,9-epoxide-GSH (R09409, EC 2.5.1.18). Catalysed by glutathione S-transferase: GSTO1, 133342027, 133344156, 133348405, 133348930, MGST3, GDAP1, 133350391, 133350439, 133350440, MGST1, 133351720, 133361134; prostaglandin-H2 D-isomerase / glutathione transferase: HPGDS; glutathione S-transferase kappa 1: GSTK1.
Aflatoxin B1-exo-8,9-epoxide => Aflatoxin B1 diol. Aflatoxin B1-exo-8,9-epoxide + H2O <=> Aflatoxin B1 diol (R09410, EC 3.3.2.9). Catalysed by microsomal epoxide hydrolase: EPHX1.
Aflatoxin B1 dialdehyde <=> 1,2,3,4-Tetrahydro-alpha,7-dihydroxy-beta-(hydroxymethyl)-9-methoxy-3,4-dioxocyclopenta[c][1]benzopyran-6-propanal (R09412). Catalysed by aflatoxin B1 aldehyde reductase: 133351404.
1,2,3,4-Tetrahydro-alpha,7-dihydroxy-beta-(hydroxymethyl)-9-methoxy-3,4-dioxocyclopenta[c][1]benzopyran-6-propanal <=> 6-[2,3-Dihydroxy-1-(hydroxymethyl)propyl]-1,2-dihydro-7-hydroxy-9-methoxy-cyclopenta[c][1]benzopyran-3,4-dione (R09414). Catalysed by aflatoxin B1 aldehyde reductase: 133351404.
Aflatoxin B1 dialdehyde <=> alpha-(1,2-Dihydroxyethyl)-1,2,3,4-tetrahydro-7-hydroxy-9-methoxy-3,4-dioxocyclopenta[c][1]benzopyran-6-acetaldehyde (R09413). Catalysed by aflatoxin B1 aldehyde reductase: 133351404.
alpha-(1,2-Dihydroxyethyl)-1,2,3,4-tetrahydro-7-hydroxy-9-methoxy-3,4-dioxocyclopenta[c][1]benzopyran-6-acetaldehyde <=> 6-[2,3-Dihydroxy-1-(hydroxymethyl)propyl]-1,2-dihydro-7-hydroxy-9-methoxy-cyclopenta[c][1]benzopyran-3,4-dione (R09415). Catalysed by aflatoxin B1 aldehyde reductase: 133351404.
7,12-Dimethylbenz[a]anthracene => 1a,11b-Dihydro-4,9-dimethylbenz[a]anthra[3,4-b]oxirene. 7,12-Dimethylbenz[a]anthracene + Oxygen + NADPH + H+ <=> 1a,11b-Dihydro-4,9-dimethylbenz[a]anthra[3,4-b]oxirene + H2O + NADP+ (R09416, EC 1.14.14.1). Catalysed by cytochrome P450 family 1 subfamily B1: 133339223, 133347278, 133352819.
1a,11b-Dihydro-4,9-dimethylbenz[a]anthra[3,4-b]oxirene => trans-3,4-Dihydro-3,4-dihydroxy-7,12-dimethylbenz[a]anthracene. 1a,11b-Dihydro-4,9-dimethylbenz[a]anthra[3,4-b]oxirene + H2O <=> trans-3,4-Dihydro-3,4-dihydroxy-7,12-dimethylbenz[a]anthracene (R09417, EC 3.3.2.9). Catalysed by microsomal epoxide hydrolase: EPHX1.
trans-3,4-Dihydro-3,4-dihydroxy-7,12-dimethylbenz[a]anthracene => (1aalpha,2beta,3alpha,11calpha)-1a,2,3,11c-Tetrahydro-6,11-dimethylbenzo[6,7]phenanthro[3,4-b]oxirene-2,3-diol. trans-3,4-Dihydro-3,4-dihydroxy-7,12-dimethylbenz[a]anthracene + Oxygen + NADPH + H+ <=> (1aalpha,2beta,3alpha,11calpha)-1a,2,3,11c-Tetrahydro-6,11-dimethylbenzo[6,7]phenanthro[3,4-b]oxirene-2,3-diol + H2O + NADP+ (R09418, EC 1.14.14.1). Catalysed by cytochrome P450 family 1 subfamily B1: 133339223, 133347278, 133352819.
4-(N-Nitrosomethylamino)-1-(3-pyridyl)-1-butanone => 4-(Methylnitrosamino)-1-(3-pyridyl)-1-butanol. 4-(N-Nitrosomethylamino)-1-(3-pyridyl)-1-butanone + NADPH + H+ <=> 4-(Methylnitrosamino)-1-(3-pyridyl)-1-butanol + NADP+ (R09420, EC 1.1.1.184). Catalysed by carbonyl reductase 1: 133350722.
Links 4-(Methylnitrosamino)-1-(3-pyridyl)-1-butanol and 4-(Methylnitrosamino)-1-(3-pyridyl)-1-butanol glucuronide. 4-(Methylnitrosamino)-1-(3-pyridyl)-1-butanol + UDP-glucuronate <=> 4-(Methylnitrosamino)-1-(3-pyridyl)-1-butanol glucuronide + UDP (R09426, EC 2.4.1.17). Catalysed by glucuronosyltransferase: 133339451, 133339454, 133339455, 133344980, 133345224, 133345390.
Links 4-(Methylnitrosamino)-1-(3-pyridyl)-1-butanol and NNAL-N-glucuronide. 4-(Methylnitrosamino)-1-(3-pyridyl)-1-butanol + UDP-glucuronate <=> NNAL-N-glucuronide + UDP (R09427, EC 2.4.1.17). Catalysed by glucuronosyltransferase: 133339451, 133339454, 133339455, 133344980, 133345224, 133345390.
7,12-Dimethylbenz[a]anthracene => 7,12-Dimethylbenz[a]anthracene 5,6-oxide. 7,12-Dimethylbenz[a]anthracene + Oxygen + NADPH + H+ <=> 7,12-Dimethylbenz[a]anthracene 5,6-oxide + H2O + NADP+ (R09442, EC 1.14.14.1). Catalysed by cytochrome P450 family 1 subfamily B1: 133339223, 133347278, 133352819.
7,12-Dimethylbenz[a]anthracene 5,6-oxide => trans-5,6-Dihydro-5,6-dihydroxy-7,12-dimethylbenz[a]anthracene. 7,12-Dimethylbenz[a]anthracene 5,6-oxide + H2O <=> trans-5,6-Dihydro-5,6-dihydroxy-7,12-dimethylbenz[a]anthracene (R09443, EC 3.3.2.9). Catalysed by microsomal epoxide hydrolase: EPHX1.

Name of this pathway: Metabolism of xenobiotics by cytochrome P450 - Lethenteron reissneri (Far Eastern brook lamprey)
KEGG pathway lrj00980
Class: Metabolism > Xenobiotics biodegradation and metabolism
